Lipids in Mycobacterium shinjukuense CCUG 53584
Subsystem of EMBL GEMs Mycobacterium shinjukuense CCUG 53584, a genome-scale metabolic model of Mycobacterium shinjukuense CCUG 53584. It holds 5 reactions and 5 genes.
The model file names no subsystems; reactions are grouped by the subsystem or pathway that their identifiers have in BiGG, VMH, KEGG or MetaCyc, so a group may be only a fragment of its pathway.

- Acetyl-CoA + Decanoyl CoA <=> 3-Oxododecanoyl-CoA + Coenzyme A in the cytosol. Acetyl CoA C acyltransferase  decanoyl CoA (EC 2.3.1.16), encoded by WP_083051680.1.
- Acetyl-CoA + Dodecanoyl CoA n C120CoA <=> 3-Oxotetradecanoyl-CoA + Coenzyme A in the cytosol. Acetyl CoA C acyltransferase  dodecanoyl CoA, encoded by WP_083051680.1.
- O2 + 2 2-Methylbutanoyl-CoA => 2 H2O + 2 Trans-2-Methylbut-2-enoyl-CoA in the cytosol. Acyl CoA dehydrogenase  2 methylbutnoyl CoA (EC 1.3.99.2), encoded by WP_083046122.1 or WP_083046235.1.
- Nicotinamide adenine dinucleotide + Decanoyl CoA <=> Trans-Dec-2-enoyl-CoA + H+ + Nicotinamide adenine dinucleotide - reduced in the cytosol. Acyl CoA dehydrogenase  decanoyl CoA (EC 1.1.1, 1.3.99.3), encoded by WP_083046949.1 or WP_083047429.1.
- Nicotinamide adenine dinucleotide + Dodecanoyl CoA n C120CoA <=> H+ + Nicotinamide adenine dinucleotide - reduced + Trans Dodec 2 enoyl CoA in the cytosol. Acyl CoA dehydrogenase  dodecanoyl CoA, encoded by WP_083046949.1 or WP_083047429.1.